IMP biosynthesis via de novo pathway in Thalassovita taeanensis

Class: Purine metabolism. Proteins placed by automatic annotation (unreviewed entries).

Sub-pathway: IMP from 5-formamido-1-(5-phospho-D-ribosyl)imidazole-4-carboxamide
Step 1 of 1: IMP cyclohydrolase (EC 3.5.4.10); phosphoribosylaminoimidazolecarboxamide formyltransferase (EC 2.1.2.3). Genes: purH (SAMN04488092_103135, A0A1H9C605)
  IMP + H2O = 5-formamido-1-(5-phospho-D-ribosyl)imidazole-4-carboxamide [RHEA:18445]
  (6R)-10-formyltetrahydrofolate + 5-amino-1-(5-phospho-beta-D-ribosyl)imidazole-4-carboxamide = 5-formamido-1-(5-phospho-D-ribosyl)imidazole-4-carboxamide + (6S)-5,6,7,8-tetrahydrofolate [RHEA:22192]

Sub-pathway: N(1)-(5-phospho-D-ribosyl)glycinamide from 5-phospho-alpha-D-ribose 1-diphosphate
Step 1 of 2: amidophosphoribosyltransferase (EC 2.4.2.14). Genes: purF (SAMN04488092_106200, A0A1H9FSN9)
  5-phospho-beta-D-ribosylamine + L-glutamate + diphosphate = 5-phospho-alpha-D-ribose 1-diphosphate + L-glutamine + H2O [RHEA:14905]
Step 2 of 2: phosphoribosylamine--glycine ligase (EC 6.3.4.13). Genes: purD (SAMN04488092_105151, A0A1H9EU30)
  5-phospho-beta-D-ribosylamine + glycine + ATP = N(1)-(5-phospho-beta-D-ribosyl)glycinamide + ADP + phosphate + H(+) [RHEA:17453]

Sub-pathway: N(2)-formyl-N(1)-(5-phospho-D-ribosyl)glycinamide from N(1)-(5-phospho-D-ribosyl)glycinamide (10-formyl THF route)
Step 1 of 1: phosphoribosylglycinamide formyltransferase 1 (EC 2.1.2.2). Genes: purN (SAMN04488092_11496, A0A1H9JBW5)
  N(1)-(5-phospho-beta-D-ribosyl)glycinamide + (6R)-10-formyltetrahydrofolate = N(2)-formyl-N(1)-(5-phospho-beta-D-ribosyl)glycinamide + (6S)-5,6,7,8-tetrahydrofolate + H(+) [RHEA:15053]

Sub-pathway: 5-amino-1-(5-phospho-D-ribosyl)imidazole from N(2)-formyl-N(1)-(5-phospho-D-ribosyl)glycinamide
Step 1 of 2: phosphoribosylformylglycinamidine synthase (EC 6.3.5.3). Genes: purL (SAMN04488092_101137, A0A1H8YUR0), purS (SAMN04488092_11485, A0A1H9JAY5)
  N(2)-formyl-N(1)-(5-phospho-beta-D-ribosyl)glycinamide + L-glutamine + ATP + H2O = 2-formamido-N(1)-(5-O-phospho-beta-D-ribosyl)acetamidine + L-glutamate + ADP + phosphate + H(+) [RHEA:17129]
Step 1 of 2: phosphoribosylformylglycinamidine synthase (EC 6.3.5.3); glutaminase (EC 3.5.1.2). Genes: purQ (SAMN04488092_11483, A0A1H9JB56)
  N(2)-formyl-N(1)-(5-phospho-beta-D-ribosyl)glycinamide + L-glutamine + ATP + H2O = 2-formamido-N(1)-(5-O-phospho-beta-D-ribosyl)acetamidine + L-glutamate + ADP + phosphate + H(+) [RHEA:17129]
  L-glutamine + H2O = L-glutamate + NH4(+) [RHEA:15889]
Step 2 of 2: phosphoribosylformylglycinamidine cyclo-ligase (EC 6.3.3.1). Genes: purM (SAMN04488092_11497, A0A1H9JCP5)
  2-formamido-N(1)-(5-O-phospho-beta-D-ribosyl)acetamidine + ATP = 5-amino-1-(5-phospho-beta-D-ribosyl)imidazole + ADP + phosphate + H(+) [RHEA:23032]

Sub-pathway: 5-amino-1-(5-phospho-D-ribosyl)imidazole-4-carboxylate from 5-amino-1-(5-phospho-D-ribosyl)imidazole (N5-CAIR route)
Step 1 of 2: 5-(carboxyamino)imidazole ribonucleotide synthase (EC 6.3.4.18). Genes: purK (SAMN04488092_102302, A0A1H9AYI2)
  5-amino-1-(5-phospho-beta-D-ribosyl)imidazole + hydrogencarbonate + ATP = 5-carboxyamino-1-(5-phospho-D-ribosyl)imidazole + ADP + phosphate + 2 H(+) [RHEA:19317]
Step 2 of 2: 5-(carboxyamino)imidazole ribonucleotide mutase (EC 5.4.99.18). Genes: purE (SAMN04488092_102301, A0A1H9AZT4)
  5-carboxyamino-1-(5-phospho-D-ribosyl)imidazole + H(+) = 5-amino-1-(5-phospho-D-ribosyl)imidazole-4-carboxylate [RHEA:13193]

Sub-pathway: 5-amino-1-(5-phospho-D-ribosyl)imidazole-4-carboxamide from 5-amino-1-(5-phospho-D-ribosyl)imidazole-4-carboxylate
Step 1 of 2: phosphoribosylaminoimidazolesuccinocarboxamide synthase (EC 6.3.2.6). Genes: purC (SAMN04488092_11486, A0A1H9JB43)
  5-amino-1-(5-phospho-D-ribosyl)imidazole-4-carboxylate + L-aspartate + ATP = (2S)-2-[5-amino-1-(5-phospho-beta-D-ribosyl)imidazole-4-carboxamido]succinate + ADP + phosphate + 2 H(+) [RHEA:22628]
Step 2 of 2: adenylosuccinate lyase (EC 4.3.2.2). Genes: SAMN04488092_11067 (A0A1H9HSC2)
  N(6)-(1,2-dicarboxyethyl)-AMP = fumarate + AMP [RHEA:16853]
  (2S)-2-[5-amino-1-(5-phospho-beta-D-ribosyl)imidazole-4-carboxamido]succinate = 5-amino-1-(5-phospho-beta-D-ribosyl)imidazole-4-carboxamide + fumarate [RHEA:23920]

Sub-pathway: formate from 10-formyl-5,6,7,8-tetrahydrofolate
Step 1 of 1: formyltetrahydrofolate deformylase (EC 3.5.1.10). Genes: purU (SAMN04488092_102138, A0A1H9AJB2)
  (6R)-10-formyltetrahydrofolate + H2O = (6S)-5,6,7,8-tetrahydrofolate + formate + H(+) [RHEA:19833]
